O-Antigen nucleotide sugar biosynthesis - Desulfurella acetivorans
KEGG pathway dav00541
Organism: Desulfurella acetivorans (Prokaryotes > Bacteria > Campylobacterota > Desulfurella)
The steps and any description are KEGG's general ones. This genome's genes are matched to them by orthology.
Class: Metabolism > Glycan biosynthesis and metabolism

The O-antigen is a repetitive glycan polymer with a repeat unit of two to six sugar residues, and comprises the outermost and immunogenic domain of the lipopolysaccharide (map00540). Most of the sugar residues are derived from nucleotide sugars and the genes for their biosynthesis seem to be well conserved among Gram-negative bacterial species. They include UDP-sugars synthesized from Glc-1P via UDP-Glc or from GlcNAc-1P via UDP-GlcNAc, GDP-sugars synthesized from Fru-6P via GDP-Man, and dTDP-sugars and CDP-sugars synthesized from Glc-1P via dTDP-Glc and CDP-Glc, respectively. CMP-sugars are also synthesized from UDP-GlcNAc. The O-antigen nucleotide sugar biosynthesis genes often form gene clusters with glycosyltransferase genes and other processing genes such as for translocation and polymerization.

dTDP-L-Rha biosynthesis, Glc-1P => dTDP-L-Rha (module M00793, complete in this genome)
1. D-Glucose 1-phosphate => dTDP-glucose. dTTP + D-Glucose 1-phosphate <=> Diphosphate + dTDP-glucose (R02328, EC 2.7.7.24). Catalysed by glucose-1-phosphate thymidylyltransferase: DESACE_01725.
2. dTDP-glucose => dTDP-4-oxo-6-deoxy-D-glucose. dTDP-glucose <=> dTDP-4-oxo-6-deoxy-D-glucose + H2O (R06513, EC 4.2.1.46). Catalysed by dTDP-glucose 4,6-dehydratase: DESACE_01730.
3. dTDP-4-oxo-6-deoxy-D-glucose <=> dTDP-4-dehydro-beta-L-rhamnose (R06514, EC 5.1.3.13). Catalysed by dTDP-4-dehydrorhamnose 3,5-epimerase: DESACE_05560.
4. dTDP-4-dehydro-beta-L-rhamnose => dTDP-L-rhamnose. dTDP-L-rhamnose + NADP+ <=> dTDP-4-dehydro-beta-L-rhamnose + NADPH + H+ (R02777, EC 1.1.1.133). Catalysed by dTDP-4-dehydrorhamnose reductase: DESACE_05555.

UDP-GalNAcA biosynthesis, UDP-GlcNAc => UDP-GalNAcA (module M01036, partly present)
1. UDP-N-acetyl-alpha-D-glucosamine => UDP-N-acetyl-2-amino-2-deoxy-D-glucuronate. UDP-N-acetyl-alpha-D-glucosamine + 2 NAD+ + H2O <=> UDP-N-acetyl-2-amino-2-deoxy-D-glucuronate + 2 NADH + 2 H+ (R00421, EC 1.1.1.136). Catalysed by UDP-N-acetyl-D-glucosamine/UDP-N-acetyl-D-galactosamine dehydrogenase: DESACE_08650.
2. UDP-N-acetyl-2-amino-2-deoxy-D-glucuronate <=> UDP-N-acetyl-D-galactosaminuronic acid. Reaction R08706. No gene is listed for this step.
3. From the substrate of step 1: UDP-N-acetyl-alpha-D-glucosamine => UDP-N-acetyl-D-galactosamine. Reaction R00418. No gene is listed for this step.
4. UDP-N-acetyl-D-galactosamine => UDP-N-acetyl-D-galactosaminuronic acid. UDP-N-acetyl-D-galactosamine + 2 NAD+ + H2O <=> UDP-N-acetyl-D-galactosaminuronic acid + 2 NADH + 2 H+ (R06894, EC 1.1.1.-). Catalysed by UDP-N-acetyl-D-glucosamine/UDP-N-acetyl-D-galactosamine dehydrogenase: DESACE_08650.

Further reactions
* UDP-N-acetyl-alpha-D-glucosamine => UDP-2-acetamido-2,6-dideoxy-beta-L-arabino-hexos-4-ulose. UDP-N-acetyl-alpha-D-glucosamine <=> UDP-2-acetamido-2,6-dideoxy-beta-L-arabino-hexos-4-ulose + H2O (R09697, EC 4.2.1.115). Catalysed by UDP-N-acetylglucosamine 4,6-dehydratase: DESACE_07740.
* UDP-glucose => UDP-glucuronate. UDP-glucose + H2O + 2 NAD+ <=> UDP-glucuronate + 2 NADH + 2 H+ (R00286, EC 1.1.1.22). Catalysed by UDPglucose 6-dehydrogenase: DESACE_05215.
* UDP-2,4-bis(acetamido)-2,4,6-trideoxy-beta-L-altropyranose => 2,4-Bis(acetamido)-2,4,6-trideoxy-beta-L-altropyranose. UDP-2,4-bis(acetamido)-2,4,6-trideoxy-beta-L-altropyranose + H2O <=> 2,4-Bis(acetamido)-2,4,6-trideoxy-beta-L-altropyranose + UDP (R09834, EC 3.6.1.57). Catalysed by UDP-2,4-diacetamido-2,4,6-trideoxy-beta-L-altropyranose hydrolase: DESACE_04230.
* GDP-mannose => GDP-4-dehydro-6-deoxy-D-mannose. GDP-mannose <=> GDP-4-dehydro-6-deoxy-D-mannose + H2O (R00888, EC 4.2.1.47). Catalysed by GDPmannose 4,6-dehydratase: DESACE_00225.
* UDP-N-acetyl-alpha-D-glucosamine <=> UDP-N-acetyl-D-mannosamine (R00420, EC 5.1.3.14). Catalysed by UDP-N-acetylglucosamine 2-epimerase (non-hydrolysing): DESACE_03365.
* D-Mannose 1-phosphate <=> GDP-mannose. GTP + D-Mannose 1-phosphate <=> Diphosphate + GDP-mannose (R00885, EC 2.7.7.13). Catalysed by mannose-1-phosphate guanylyltransferase: DESACE_05125.
* D-Glucose 1-phosphate <=> UDP-glucose. UTP + D-Glucose 1-phosphate <=> Diphosphate + UDP-glucose (R00289, EC 2.7.7.9). Catalysed by UTP--glucose-1-phosphate uridylyltransferase: DESACE_02080.
* N-Acetyl-alpha-D-glucosamine 1-phosphate => UDP-N-acetyl-alpha-D-glucosamine. UTP + N-Acetyl-alpha-D-glucosamine 1-phosphate <=> Diphosphate + UDP-N-acetyl-alpha-D-glucosamine (R00416, EC 2.7.7.23). Catalysed by bifunctional UDP-N-acetylglucosamine pyrophosphorylase / glucosamine-1-phosphate N-acetyltransferase: glmU (DESACE_04985).

Other genes on the map
* DESACE_03190: UDP-glucose 4-epimerase [K01784; EC 5.1.3.2]
* DESACE_08645: nucleotide sugar epimerase [K08679; EC 5.1.3.6]

Compounds on the reference map, across all species
UDP-glucose; UDP-N-acetyl-alpha-D-glucosamine; UDP-alpha-D-galactose; D-Fructose 6-phosphate; GDP-mannose; D-Glucose 1-phosphate; CMP-N-acetylneuraminate; UDP-glucuronate; UDP-N-acetyl-D-galactosamine; N-Acetylneuraminate; D-Mannose 6-phosphate; GDP-L-fucose; CDP-glucose; UDP-D-galacturonate; D-Mannose 1-phosphate; N-Acetyl-D-mannosamine; dTDP-4-dehydro-beta-L-rhamnose; dTDP-glucose; UDP-N-acetyl-D-mannosamine; CDP-4-dehydro-6-deoxy-D-glucose; GDP-4-dehydro-6-deoxy-D-mannose; CDP-abequose; UDP-L-iduronate; GDP-6-deoxy-D-talose; GDP-6-deoxy-D-mannose; dTDP-6-deoxy-beta-L-talose; dTDP-L-rhamnose; CDP-3,6-dideoxy-D-glucose; CDP-3,6-dideoxy-D-mannose; UDP-alpha-D-galactofuranose; dTDP-4-amino-4,6-dideoxy-D-glucose; CDP-4-dehydro-3,6-dideoxy-D-glucose; dTDP-4-amino-4,6-dideoxy-D-galactose; N-Acetyl-alpha-D-glucosamine 1-phosphate; UDP-N-acetyl-2-amino-2-deoxy-D-glucuronate; UDP-2-acetamido-4-dehydro-2,6-dideoxyglucose; UDP-2-acetamido-4-amino-2,4,6-trideoxy-alpha-D-glucose; dTDP-4-acetamido-4,6-dideoxy-D-glucose; UDP-N-acetyl-D-mannosaminouronate; dTDP-D-fucose; dTDP-4-oxo-6-deoxy-D-glucose; dTDP-3-oxo-6-deoxy-D-glucose; dTDP-3-amino-3,6-dideoxy-D-glucose; UDP-N-acetyl-D-galactosaminuronic acid; CDP-4-dehydro-3,6-dideoxy-D-glucose epimer; CDP-ascarylose; UDP-2,3-diacetamido-2,3-dideoxy-alpha-D-glucuronate; UDP-2,3-diacetamido-2,3-dideoxy-alpha-D-mannuronate; UDP-2-acetamido-2,6-dideoxy-beta-L-arabino-hexos-4-ulose; dTDP-3-amino-3,6-dideoxy-alpha-D-galactopyranose; dTDP-3-dehydro-6-deoxy-alpha-D-galactopyranose; UDP-4-amino-4,6-dideoxy-N-acetyl-beta-L-altrosamine; UDP-2,4-bis(acetamido)-2,4,6-trideoxy-beta-L-altropyranose; 2,4-Bis(acetamido)-2,4,6-trideoxy-beta-L-altropyranose; Pseudaminic acid; CMP-pseudaminic acid; dTDP-3-acetamido-3,6-dideoxy-alpha-D-galactopyranose; UDP-2-acetamido-3-amino-2,3-dideoxy-alpha-D-glucuronate; UDP-2-acetamido-2-deoxy-alpha-D-ribo-hex-3-uluronate; dTDP-4-acetamido-4,6-dideoxy-alpha-D-galactose; GDP-4-dehydro-3,6-dideoxy-alpha-D-mannose; GDP-beta-L-colitose; GDP-4-amino-4,6-dideoxy-alpha-D-mannose; GDP-4-acetamido-4,6-dideoxy-alpha-D-mannose; dTDP-alpha-D-fucofuranose; UDP-2-acetamido-2,6-dideoxy-beta-L-talose; UDP-2-acetamido-2,6-dideoxy-beta-L-lyxo-4-hexulose; UDP-N-acetyl-beta-L-fucosamine; UDP-2-acetamido-2-deoxy-alpha-D-galacturonamide; UDP-2,3-dideoxy-2-acetamido-3-acetamidino-alpha-D-mannuronic acid; UDP-2-acetamido-4-(D-alanylamino)-2,4,6-trideoxy-alpha-D-glucopyranose; UDP-2-acetamido-4-(D-alanylamino)-2,4,6-trideoxy-alpha-D-mannopyranose; 2-Acetamido-4-(D-alanylamino)-2,4,6-trideoxy-D-mannopyranose; 5-N-Acetyl-7-N-(D-alanyl)-legionaminic acid; CMP-5-N-acetyl-7-N-(D-alanyl)-legionaminic acid; UDP-2,4-diacetamido-2,4,6-trideoxy-beta-L-idose; UDP-2,4-diacetamido-2,4,6-trideoxy-beta-L-gulose; 2,4-Diacetamido-2,4,6-trideoxy-beta-L-gulose; 5,7-Diacetamido-3,5,7,9-tetradeoxy-L-glycero-D-galacto-non-2-ulosonic acid; CMP-5,7-diacetamido-3,5,7,9-tetradeoxy-L-glycero-D-galacto-non-2-ulosonic acid; dTDP-3-acetamido-3,6-dideoxy-alpha-D-glucose; UDP-2-acetamido-2,6-dideoxy-beta-L-mannose; UDP-2-acetamido-2,6-dideoxy-beta-L-glucose; UDP-2-acetamido-2,6-dideoxy-alpha-D-galactose; UDP-2-acetamido-2,6-dideoxy-alpha-D-glucose; UDP-2,6-dideoxy-2-acetamidino-beta-L-galactose; UDP-4-amino-4,6-dideoxy-N-acetyl-beta-L-idosamine; GDP-N-formyl-alpha-D-perosamine; UDP-2-acetamido-4-amino-2,4,6-trideoxy-D-galactose; UDP-2-acetamido-2-deoxy-L-altruronic acid

Modules complete in this genome
* CMP-KDO biosynthesis, ribulose-5P => CMP-KDO (M00063)
* ADP-LDmanHep biosynthesis, sedoheptulose-7P => ADP-LDmanHep (M00064)
* dTDP-L-Rha biosynthesis, Glc-1P => dTDP-L-Rha (M00793)

Related pathways
* Amino sugar and nucleotide sugar metabolism
